Pavir.J694200 targets
Panicum virgatum, PlantRegMap

Method: promoter motif matches that lie in conserved elements or pass the FunTFBS conservation filter

Targets with a functional binding site (FunTFBS) (72):
Pavir.1KG009700, Pavir.1KG012200, Pavir.1KG093100, Pavir.1KG224400, Pavir.1KG262100, Pavir.1KG431000, Pavir.1KG463500, Pavir.1KG552300, Pavir.1NG286100, Pavir.1NG401400, Pavir.1NG410800, Pavir.1NG414900, Pavir.1NG443100, Pavir.1NG476700, Pavir.1NG502200, Pavir.2KG075100, Pavir.2KG143500, Pavir.2KG222000, Pavir.2KG374500, Pavir.2KG396300, Pavir.2KG427200, Pavir.2KG447000, Pavir.2KG563500, Pavir.2NG088000, Pavir.2NG109800,
Pavir.2NG319100, Pavir.2NG319200, Pavir.2NG320800, Pavir.2NG330200, Pavir.2NG364200, Pavir.3KG067000, Pavir.3KG091800, Pavir.3KG107200, Pavir.3KG134600, Pavir.3KG308200, Pavir.3KG308300, Pavir.3NG015400, Pavir.3NG090900, Pavir.3NG158000, Pavir.4KG315300, Pavir.4KG356900, Pavir.4KG365700, Pavir.4NG111400, Pavir.4NG239000, Pavir.5KG075300, Pavir.5KG396900, Pavir.5KG611100, Pavir.5NG056400, Pavir.5NG115800, Pavir.5NG296400,
Pavir.5NG302300, Pavir.5NG338400, Pavir.6KG249600, Pavir.6NG060800, Pavir.6NG193200, Pavir.6NG199300, Pavir.6NG321500, Pavir.7KG056700, Pavir.7KG118400, Pavir.7KG414800, Pavir.7NG031500, Pavir.7NG043200, Pavir.7NG137700, Pavir.8KG113400, Pavir.8KG201800, Pavir.9KG433100, Pavir.9KG524300, Pavir.9KG551900, Pavir.9NG399300, Pavir.9NG574100, Pavir.9NG711200, Pavir.J178800

Targets with a motif in a conserved element (275):
Pavir.1KG051800, Pavir.1KG051900, Pavir.1KG337400, Pavir.1KG361000, Pavir.1KG428800, Pavir.1KG451100, Pavir.1KG468700, Pavir.1KG486300, Pavir.1KG556400, Pavir.1NG064900, Pavir.1NG087400, Pavir.1NG094300, Pavir.1NG175500, Pavir.1NG193500, Pavir.1NG197200, Pavir.1NG227900, Pavir.1NG228800, Pavir.1NG236900, Pavir.1NG328600, Pavir.1NG375800, Pavir.1NG384100, Pavir.1NG390500, Pavir.1NG409900, Pavir.1NG449800, Pavir.1NG463300,
Pavir.2KG001300, Pavir.2KG035700, Pavir.2KG061600, Pavir.2KG114700, Pavir.2KG192200, Pavir.2KG221600, Pavir.2KG223600, Pavir.2KG238500, Pavir.2KG257100, Pavir.2KG325400, Pavir.2KG325500, Pavir.2KG360600, Pavir.2KG381500, Pavir.2KG391100, Pavir.2KG395300, Pavir.2KG406500, Pavir.2KG415700, Pavir.2KG455100, Pavir.2KG457500, Pavir.2KG508400, Pavir.2KG509300, Pavir.2KG509400, Pavir.2KG551200, Pavir.2KG553600, Pavir.2NG052100,
Pavir.2NG139800, Pavir.2NG147200, Pavir.2NG170700, Pavir.2NG190600, Pavir.2NG197200, Pavir.2NG199800, Pavir.2NG211900, Pavir.2NG218100, Pavir.2NG284700, Pavir.2NG331500, Pavir.2NG343800, Pavir.2NG359500, Pavir.2NG372600, Pavir.2NG386300, Pavir.2NG389700, Pavir.2NG392500, Pavir.2NG423400, Pavir.2NG457600, Pavir.2NG460900, Pavir.2NG461000, Pavir.2NG521300, Pavir.2NG574700, Pavir.3KG120700, Pavir.3KG124000, Pavir.3KG130100,
Pavir.3KG193800, Pavir.3KG227600, Pavir.3KG339000, Pavir.3KG339100, Pavir.3KG349500, Pavir.3KG377800, Pavir.3KG386100, Pavir.3KG394400, Pavir.3KG477900, Pavir.3KG550900, Pavir.3NG013100, Pavir.3NG035200, Pavir.3NG121000, Pavir.3NG178000, Pavir.3NG185700, Pavir.3NG197600, Pavir.3NG215200, Pavir.4KG163300, Pavir.4KG188000, Pavir.4KG201100, Pavir.4KG261400, Pavir.4KG282900, Pavir.4KG292100, Pavir.4KG325600, Pavir.4KG373800,
Pavir.4KG400200, Pavir.4NG001400, Pavir.4NG023800, Pavir.4NG029600, Pavir.4NG042700, Pavir.4NG103000, Pavir.4NG117700, Pavir.4NG127300, Pavir.4NG130200, Pavir.4NG141100, Pavir.4NG160000, Pavir.4NG160900, Pavir.4NG227800, Pavir.4NG243300, Pavir.4NG279200, Pavir.4NG289600, Pavir.4NG340200, Pavir.5KG006500, Pavir.5KG023100, Pavir.5KG088400, Pavir.5KG142300, Pavir.5KG143800, Pavir.5KG169400, Pavir.5KG236400, Pavir.5KG239100,
Pavir.5KG326300, Pavir.5KG341400, Pavir.5KG397500, Pavir.5KG409600, Pavir.5KG420400, Pavir.5KG496000, Pavir.5KG509100, Pavir.5KG546800, Pavir.5KG551800, Pavir.5KG651000, Pavir.5KG688300, Pavir.5KG699100, Pavir.5KG718800, Pavir.5KG719700, Pavir.5KG726400, Pavir.5KG745400, Pavir.5KG753100, Pavir.5NG002800, Pavir.5NG015300, Pavir.5NG032500, Pavir.5NG083900, Pavir.5NG098600, Pavir.5NG123000, Pavir.5NG140200, Pavir.5NG206000,
Pavir.5NG211100, Pavir.5NG267700, Pavir.5NG307800, Pavir.5NG371400, Pavir.5NG379300, Pavir.5NG493300, Pavir.5NG557400, Pavir.5NG573300, Pavir.5NG582300, Pavir.6KG048900, Pavir.6KG115100, Pavir.6KG145800, Pavir.6KG169700, Pavir.6KG182000, Pavir.6KG205000, Pavir.6KG311500, Pavir.6KG321700, Pavir.6NG062000, Pavir.6NG063000, Pavir.6NG065200, Pavir.6NG069600, Pavir.6NG174900, Pavir.6NG178400, Pavir.6NG254000, Pavir.6NG283400,
Pavir.7KG044100, Pavir.7KG080600, Pavir.7KG083300, Pavir.7KG119900, Pavir.7KG141300, Pavir.7KG167100, Pavir.7KG232800, Pavir.7KG248000, Pavir.7KG308900, Pavir.7KG333000, Pavir.7KG370200, Pavir.7KG372900, Pavir.7KG387500, Pavir.7KG420100, Pavir.7NG129900, Pavir.7NG153500, Pavir.7NG179900, Pavir.7NG227900, Pavir.7NG278400, Pavir.7NG379700, Pavir.7NG430100, Pavir.8KG011100, Pavir.8KG014400, Pavir.8KG033600, Pavir.8KG037100,
Pavir.8KG048800, Pavir.8KG089200, Pavir.8KG115300, Pavir.8KG146500, Pavir.8KG171100, Pavir.8KG184900, Pavir.8KG217800, Pavir.8KG242100, Pavir.8KG244100, Pavir.8KG287300, Pavir.8NG076100, Pavir.8NG084500, Pavir.8NG100900, Pavir.8NG149800, Pavir.8NG194400, Pavir.8NG205500, Pavir.8NG256500, Pavir.9KG047400, Pavir.9KG066000, Pavir.9KG080700, Pavir.9KG080800, Pavir.9KG166600, Pavir.9KG240000, Pavir.9KG389000, Pavir.9KG414900,
Pavir.9KG422800, Pavir.9KG424900, Pavir.9KG430400, Pavir.9KG440100, Pavir.9KG450300, Pavir.9KG464400, Pavir.9KG469400, Pavir.9KG483000, Pavir.9KG485900, Pavir.9KG486000, Pavir.9KG585100, Pavir.9KG621000, Pavir.9KG627700, Pavir.9KG650200, Pavir.9NG001500, Pavir.9NG018300, Pavir.9NG041800, Pavir.9NG064800, Pavir.9NG078700, Pavir.9NG110600, Pavir.9NG116800, Pavir.9NG156100, Pavir.9NG158100, Pavir.9NG194600, Pavir.9NG265100,
Pavir.9NG282400, Pavir.9NG303400, Pavir.9NG330800, Pavir.9NG330900, Pavir.9NG332300, Pavir.9NG376400, Pavir.9NG438700, Pavir.9NG467700, Pavir.9NG482600, Pavir.9NG514300, Pavir.9NG560000, Pavir.9NG599500, Pavir.9NG607500, Pavir.9NG723100, Pavir.9NG732400, Pavir.9NG737200, Pavir.9NG742400, Pavir.9NG775000, Pavir.J012400, Pavir.J081500, Pavir.J105500, Pavir.J230900, Pavir.J304400, Pavir.J332600, Pavir.J555800
